# Chloroalkane and chloroalkene degradation - Deinococcus maricopensis
KEGG pathway dmr00625
Organism: Deinococcus maricopensis (Prokaryotes > Bacteria > Deinococcota > Deinococcus)
The steps and any description are KEGG's general ones. This genome's genes are matched to them by orthology.
Class: Metabolism > Xenobiotics biodegradation and metabolism

Reactions:
  Chloroacetaldehyde => Chloroacetic acid. Chloroacetaldehyde + NAD+ + H2O <=> Chloroacetic acid + NADH + H+ (R05286, EC 1.2.1.3). Catalysed by aldehyde dehydrogenase (NAD+): Deima_1008.
  Chloroacetic acid => Glycolate. Chloroacetic acid + H2O <=> Glycolate + Hydrochloric acid (R05287, EC 3.8.1.3). Catalysed by haloacetate dehalogenase: Deima_0108.
  trans-3-Chloroallyl aldehyde => trans-3-Chloroacrylic acid. trans-3-Chloroallyl aldehyde + H2O <=> trans-3-Chloroacrylic acid + 2 H+ (R05237, EC 1.2.1.3). Catalysed by aldehyde dehydrogenase (NAD+): Deima_1008.
  cis-3-Chloroallyl aldehyde => cis-3-Chloroacrylic acid. cis-3-Chloroallyl aldehyde + H2O <=> cis-3-Chloroacrylic acid + 2 H+ (R05238, EC 1.2.1.3). Catalysed by aldehyde dehydrogenase (NAD+): Deima_1008.
